Mitophagy - yeast in Lachancea fermentati
Subsystem of ecModel (Yeast-Species-GEMs, ec_Lachancea_fermentati_GEM), a genome-scale metabolic model of Lachancea fermentati. It holds 16 reactions and 1 gene.

- ATP + 1-phosphatidyl-1D-myo-inositol 4-phosphate (1-16:0, 2-16:1) => ADP + H+ + 1-phosphatidyl-1D-myo-inositol 4,5-bisphosphate (1-16:0, 2-16:1) in the nucleus. PI 4-P 5-kinase (1-16:0, 2-16:1), nucleus (EC 2.7.1.68), encoded by MSS4.
- ATP + 1-phosphatidyl-1D-myo-inositol 4-phosphate (1-16:1, 2-16:1) => ADP + H+ + 1-phosphatidyl-1D-myo-inositol 4,5-bisphosphate (1-16:1, 2-16:1) in the nucleus. PI 4-P 5-kinase (1-16:1, 2-16:1), nucleus (EC 2.7.1.68), encoded by MSS4.
- ATP + 1-phosphatidyl-1D-myo-inositol 4-phosphate (1-18:0, 2-16:1) => ADP + H+ + 1-phosphatidyl-1D-myo-inositol 4,5-bisphosphate (1-18:0, 2-16:1) in the nucleus. PI 4-P 5-kinase (1-18:0, 2-16:1), nucleus (EC 2.7.1.68), encoded by MSS4.
- ATP + 1-phosphatidyl-1D-myo-inositol 4-phosphate (1-18:1, 2-16:1) => ADP + H+ + 1-phosphatidyl-1D-myo-inositol 4,5-bisphosphate (1-18:1, 2-16:1) in the nucleus. PI 4-P 5-kinase (1-18:1, 2-16:1), nucleus (EC 2.7.1.68), encoded by MSS4.
- ATP + 1-phosphatidyl-1D-myo-inositol 4-phosphate (1-16:0, 2-18:1) => ADP + H+ + 1-phosphatidyl-1D-myo-inositol 4,5-bisphosphate (1-16:0, 2-18:1) in the nucleus. PI 4-P 5-kinase (1-16:0, 2-18:1), nucleus (EC 2.7.1.68), encoded by MSS4.
- ATP + 1-phosphatidyl-1D-myo-inositol 4-phosphate (1-16:1, 2-18:1) => ADP + H+ + 1-phosphatidyl-1D-myo-inositol 4,5-bisphosphate (1-16:1, 2-18:1) in the nucleus. PI 4-P 5-kinase (1-16:1, 2-18:1), nucleus (EC 2.7.1.68), encoded by MSS4.
- ATP + 1-phosphatidyl-1D-myo-inositol 4-phosphate (1-18:0, 2-18:1) => ADP + H+ + 1-phosphatidyl-1D-myo-inositol 4,5-bisphosphate (1-18:0, 2-18:1) in the nucleus. PI 4-P 5-kinase (1-18:0, 2-18:1), nucleus (EC 2.7.1.68), encoded by MSS4.
- ATP + 1-phosphatidyl-1D-myo-inositol 4-phosphate (1-18:1, 2-18:1) => ADP + H+ + 1-phosphatidyl-1D-myo-inositol 4,5-bisphosphate (1-18:1, 2-18:1) in the nucleus. PI 4-P 5-kinase (1-18:1, 2-18:1), nucleus (EC 2.7.1.68), encoded by MSS4.
- ATP + 1-phosphatidyl-1D-myo-inositol 4-phosphate (1-16:0, 2-16:1) => H+ + ADP + 1-phosphatidyl-1D-myo-inositol 4,5-bisphosphate (1-16:0, 2-16:1) in the cell envelope. PI 4-P 5-kinase (1-16:0, 2-16:1), cell envelope (EC 2.7.1.68), encoded by MSS4.
- ATP + 1-phosphatidyl-1D-myo-inositol 4-phosphate (1-16:1, 2-16:1) => H+ + ADP + 1-phosphatidyl-1D-myo-inositol 4,5-bisphosphate (1-16:1, 2-16:1) in the cell envelope. PI 4-P 5-kinase (1-16:1, 2-16:1), cell envelope (EC 2.7.1.68), encoded by MSS4.
- ATP + 1-phosphatidyl-1D-myo-inositol 4-phosphate (1-18:0, 2-16:1) => H+ + ADP + 1-phosphatidyl-1D-myo-inositol 4,5-bisphosphate (1-18:0, 2-16:1) in the cell envelope. PI 4-P 5-kinase (1-18:0, 2-16:1), cell envelope (EC 2.7.1.68), encoded by MSS4.
- ATP + 1-phosphatidyl-1D-myo-inositol 4-phosphate (1-18:1, 2-16:1) => H+ + ADP + 1-phosphatidyl-1D-myo-inositol 4,5-bisphosphate (1-18:1, 2-16:1) in the cell envelope. PI 4-P 5-kinase (1-18:1, 2-16:1), cell envelope (EC 2.7.1.68), encoded by MSS4.
- ATP + 1-phosphatidyl-1D-myo-inositol 4-phosphate (1-16:0, 2-18:1) => H+ + ADP + 1-phosphatidyl-1D-myo-inositol 4,5-bisphosphate (1-16:0, 2-18:1) in the cell envelope. PI 4-P 5-kinase (1-16:0, 2-18:1), cell envelope (EC 2.7.1.68), encoded by MSS4.
- ATP + 1-phosphatidyl-1D-myo-inositol 4-phosphate (1-16:1, 2-18:1) => H+ + ADP + 1-phosphatidyl-1D-myo-inositol 4,5-bisphosphate (1-16:1, 2-18:1) in the cell envelope. PI 4-P 5-kinase (1-16:1, 2-18:1), cell envelope (EC 2.7.1.68), encoded by MSS4.
- ATP + 1-phosphatidyl-1D-myo-inositol 4-phosphate (1-18:0, 2-18:1) => H+ + ADP + 1-phosphatidyl-1D-myo-inositol 4,5-bisphosphate (1-18:0, 2-18:1) in the cell envelope. PI 4-P 5-kinase (1-18:0, 2-18:1), cell envelope (EC 2.7.1.68), encoded by MSS4.
- ATP + 1-phosphatidyl-1D-myo-inositol 4-phosphate (1-18:1, 2-18:1) => H+ + ADP + 1-phosphatidyl-1D-myo-inositol 4,5-bisphosphate (1-18:1, 2-18:1) in the cell envelope. PI 4-P 5-kinase (1-18:1, 2-18:1), cell envelope (EC 2.7.1.68), encoded by MSS4.